Organism: Legionella waltersii. Proteins placed by automatic annotation (unreviewed entries).

Sub-pathway: L-homoserine from L-aspartate
Step 1 of 3: aspartate kinase (EC 2.7.2.4); homoserine dehydrogenase (EC 1.1.1.3). Genes: lysAC_1 (Lwal_0523, A0A0W1AMU4)
  L-aspartate + ATP = 4-phospho-L-aspartate + ADP [RHEA:23776]
  L-homoserine + NAD(+) = L-aspartate 4-semialdehyde + NADH + H(+) [RHEA:15757]
  L-homoserine + NADP(+) = L-aspartate 4-semialdehyde + NADPH + H(+) [RHEA:15761]
Step 2 of 3: aspartate-semialdehyde dehydrogenase (EC 1.2.1.11). Genes: asd (Lwal_1229, A0A0W1AGS3)
  L-aspartate 4-semialdehyde + phosphate + NADP(+) = 4-phospho-L-aspartate + NADPH + H(+) [RHEA:24284]

Not placed at a step:
Other members. Genes: lysAC_2 (Lwal_1791, A0A0W1AAQ5)

Pathway: L-methionine biosynthesis via de novo pathway (amino-acid biosynthesis) in Legionella waltersii.
